Nitrotoluene degradation in Blautia hominis
Subsystem of 2025493.29 (emmamglass/ProbioticsAndWomensHealth), a genome-scale metabolic model of Blautia hominis. It holds 4 reactions and 2 genes.
The model file names no subsystems; reactions are grouped by the subsystem or pathway that their identifiers have in BiGG, VMH, KEGG or MetaCyc, so a group may be only a fragment of its pathway.
The model names genes by KEGG entries, such as cyq:Q91_2249. These are probably homologs, not this organism's own genes.

reaction | equation | compartment | EC | gene rule | PMID
rxn07804_c: rxn07804 | Trinitrotoluene + 2 NADPH + 2 H+ ⇌ 4-Hydroxylamino-2,6-dinitrotoluene + H2O + 2 NADP | cytosol | 1.-.-.- | cyq:Q91_2249 | -
rxn07807_c: rxn07807 | 2 NADH + 2 H+ + Trinitrotoluene ⇌ H2O + 2 NAD + 4-Hydroxylamino-2,6-dinitrotoluene | cytosol | 1.-.-.- | cyq:Q91_2249 | -
rxn07832_c: rxn07832 | 2 NADH + 2 H+ + Trinitrotoluene ⇌ 2-Hydroxylamino-4,6-dinitrotoluene + H2O + 2 NAD | cytosol | 1.-.-.- | cyq:Q91_2249 | -
rxn07826_c: acetyl-CoA:2,4-diamino-6-nitrotoluene N-acetyltransferase | 2,4-Diamino-6-nitrotoluene + Acetyl-CoA → 4-Acetamido-2-amino-6-nitrotoluene + CoA | cytosol | 2.3.1.5 | pow:IJ21_44790 | -

Genes: cyq:Q91_2249, pow:IJ21_44790